TCA cycle in Chthoniobacter flavus Ellin428
Subsystem of EMBL GEMs Chthoniobacter flavus Ellin428, a genome-scale metabolic model of Chthoniobacter flavus Ellin428. It holds 5 reactions and 5 genes.
The model file names no subsystems; reactions are grouped by the subsystem or pathway that their identifiers have in BiGG, VMH, KEGG or MetaCyc, so a group may be only a fragment of its pathway.

1. FRD5, EC 1.3.99.1
   Fumarate + Menaquinol 6 => Succinate + Menaquinone 6  (cytosol)

2. 2-oxoglutarate synthase (rev), EC 1.2.7.3
   2-Oxoglutarate + CoA + H+ + Oxidized ferredoxin => CO2 + Succinyl-CoA + Reduced ferredoxin  (cytosol)
   Genes: WP_006981606.1 and WP_006981608.1

3. Pyruvate carboxylase, EC 6.4.1.1
   ATP + Bicarbonate + Pyruvate => ADP + H+ + Oxaloacetate + Phosphate  (cytosol)
   Genes: WP_006980811.1

4. Pyruvate dehydrogenase (dihydrolipoamide dehydrogenase) reversible, EC 1.8.1.4
   NAD+ + Dihydrolipoamide => H+ + NADH + Lipoamide  (cytosol)
   Genes: WP_006977454.1

5. Oxoglutarate dehydrogenase (lipoamide), EC 1.2.4.2
   2-Oxoglutarate + H+ + Lipoamide <=> CO2 + S Succinyldihydrolipoamide  (cytosol)
   Genes: WP_006979962.1

Genes: WP_006979962.1, WP_006981606.1, WP_006981608.1, WP_006980811.1, WP_006977454.1